Butanoate metabolism in Mycoplasma mobile 163K
Subsystem of EMBL GEMs Mycoplasma mobile 163K, a genome-scale metabolic model of Mycoplasma mobile 163K. It holds 3 reactions and 1 gene.
The model file names no subsystems; reactions are grouped by the subsystem or pathway that their identifiers have in BiGG, VMH, KEGG or MetaCyc, so a group may be only a fragment of its pathway.

reaction | equation | compartment | EC | gene rule | PMID
Butyrate kinase | ATP + Butyrate (n-C4:0) → ADP + Butanoyl phosphate | cytosol | 2.7.2.7 | - | -
Phosphate butyryltransferase | Butanoyl-CoA + Phosphate ⇌ CoA + Butanoyl phosphate | cytosol | 2.3.1.19 | WP_011264688.1 | -
HCO3 equilibration reaction | CO2 + H2O ⇌ H+ + Bicarbonate | cytosol | 4.2.1.1 | none (spontaneous) | -